A KEGG organism pathway
Organism: Cyprinodon tularosa (White Sands pupfish) (Eukaryotes > Animals > Fishes > other Teleostei)
Projected from a reference pathway through KEGG orthologs, so not all of it need apply to this organism.

Genes
  neu1 (119778029): sialidase-1 [K01186; EC 3.2.1.18]
  man2c1 (119772392): alpha-mannosidase 2C1 [K01191; EC 3.2.1.24]
  manba (119779710): beta-mannosidase [K01192; EC 3.2.1.25]
  gba1 (119783052): lysosomal acid glucosylceramidase [K01201; EC 3.2.1.45]
  119784669: tissue alpha-L-fucosidase-like [K01206; EC 3.2.1.51]
  fuca2 (119792804): plasma alpha-L-fucosidase [K01206; EC 3.2.1.51]
  engase (119771533): cytosolic endo-beta-N-acetylglucosaminidase [K01227; EC 3.2.1.96]
  aga (119772627): N(4)-(beta-N-acetylglucosaminyl)-L-asparaginase [K01444; EC 3.5.1.26]
  glb1 (119796288): beta-galactosidase [K12309; EC 3.2.1.23]
  man2b1 (119786999): lysosomal alpha-mannosidase isoform X1 [K12311; EC 3.2.1.24]
  man2b2 (119773434): epididymis-specific alpha-mannosidase [K12312; EC 3.2.1.24]
  119774856: sialidase-3-like [K12357; EC 3.2.1.18]
  119786050: sialidase-3-like [K12357; EC 3.2.1.18]
  119788228: sialidase-4-like [K12357; EC 3.2.1.18]
  119790897: sialidase-4-like isoform X1 [K12357; EC 3.2.1.18]
  neu4 (119797306): sialidase-4 [K12357; EC 3.2.1.18]
  hexa (119772462): beta-hexosaminidase subunit alpha isoform X1 [K12373; EC 3.2.1.52]
  hexb (119796452): beta-hexosaminidase subunit beta isoform X1 [K12373; EC 3.2.1.52]
  hexd (119792603): hexosaminidase D [K14459; EC 3.2.1.52]
  gba2 (119773367): non-lysosomal glucosylceramidase [K17108; EC 3.2.1.45]

Name of this pathway: Other glycan degradation - Cyprinodon tularosa (White Sands pupfish)
KEGG pathway ctul00511
Class: Metabolism > Glycan biosynthesis and metabolism
